Organism: Sphingomonas abaci. Proteins placed by automatic annotation (unreviewed entries).

Sub-pathway: 5,6,7,8-tetrahydrofolate from 7,8-dihydrofolate
Step 1 of 1: dihydrofolate reductase (EC 1.5.1.3). Genes: GGQ96_003837 (A0A7W7AM91)
  (6S)-5,6,7,8-tetrahydrofolate + NADP(+) = 7,8-dihydrofolate + NADPH + H(+) [RHEA:15009]

Not placed at a step:
Other members. Genes: GGQ96_002394 (A0A7W7EY09)

Pathway: tetrahydrofolate biosynthesis (cofactor biosynthesis) in Sphingomonas abaci.
